Organism: Cardamine hirsuta
Source: MapMan bin assignment (PLAZA 5.0)

Genes assigned to this bin (1):
- CARHR044670

MapMan bin: RNA biosynthesis > RNA polymerase II-dependent transcription > transcription co-activation > MEDIATOR complex > middle module > component MED9
Identifier: 15.3.4.4.2.3
Parent bin: RNA biosynthesis > RNA polymerase II-dependent transcription > transcription co-activation > MEDIATOR complex > middle module
